Pathway: Alanine, aspartate and glutamate metabolism - Leptospira kmetyi
KEGG pathway lkm00250
Organism: Leptospira kmetyi (Prokaryotes > Bacteria > Spirochaetota > Leptospira)
Derived from the reference map by orthology, which does not show that the pathway is active here.
Class: Metabolism > Amino acid metabolism

[Reactions]
- Succinate semialdehyde => Succinate. Succinate semialdehyde + NAD+ + H2O <=> Succinate + NADH + H+ (R00713, EC 1.2.1.16). Catalysed by succinate-semialdehyde dehydrogenase / glutarate-semialdehyde dehydrogenase: EFP84_10400.
- Succinate semialdehyde => Succinate. Succinate semialdehyde + NADP+ + H2O <=> Succinate + NADPH + H+ (R00714, EC 1.2.1.16, 1.2.1.79). Catalysed by succinate-semialdehyde dehydrogenase / glutarate-semialdehyde dehydrogenase: EFP84_10400.
- L-Glutamate <=> Ammonia + 2-Oxoglutarate. L-Glutamate + NADP+ + H2O <=> 2-Oxoglutarate + Ammonia + NADPH + H+ (R00248, EC 1.4.1.13). Catalysed by glutamate synthase (NADPH) large chain: EFP84_16890.
- L-Glutamine + 2-Oxoglutarate => L-Glutamate. 2 L-Glutamate + NADP+ <=> L-Glutamine + 2-Oxoglutarate + NADPH + H+ (R00114, EC 1.4.1.13). Catalysed by glutamate synthase (NADPH) large chain: EFP84_16890.
- L-Glutamate => L-Glutamine. ATP + L-Glutamate + Ammonia <=> ADP + Orthophosphate + L-Glutamine (R00253, EC 6.3.1.2). Catalysed by glutamine synthetase: glnA (EFP84_04665).
- L-Glutamine => Ammonia + L-Glutamate. L-Glutamine + H2O <=> L-Glutamate + Ammonia (R00256, EC 3.5.1.2, 6.3.5.5). Catalysed by carbamoyl-phosphate synthase large subunit: EFP84_15915; carbamoyl-phosphate synthase small subunit: EFP84_16235; phosphoribosylformylglycinamidine synthase subunit PurQ / glutaminase: purQ (EFP84_07320).
- L-Glutamine => Carbamoyl phosphate. 2 ATP + L-Glutamine + HCO3- + H2O <=> 2 ADP + Orthophosphate + L-Glutamate + Carbamoyl phosphate (R00575, EC 6.3.5.5). Catalysed by carbamoyl-phosphate synthase large subunit: EFP84_15915; carbamoyl-phosphate synthase small subunit: EFP84_16235.
- 2-Oxoglutaramate => 2-Oxoglutarate. 2-Oxoglutaramate + H2O <=> 2-Oxoglutarate + Ammonia (R00269, EC 3.5.1.3). Catalysed by omega-amidase: EFP84_11870.
- L-Glutamine => D-Glucosamine 6-phosphate. L-Glutamine + D-Fructose 6-phosphate <=> L-Glutamate + D-Glucosamine 6-phosphate (R00768, EC 2.6.1.16). Catalysed by glutamine---fructose-6-phosphate transaminase (isomerizing): glmS (EFP84_12850).
- L-Glutamine => 5-Phosphoribosylamine. 5-Phosphoribosylamine + Diphosphate + L-Glutamate <=> L-Glutamine + 5-Phospho-alpha-D-ribose 1-diphosphate + H2O (R01072, EC 2.4.2.14). Catalysed by amidophosphoribosyltransferase: EFP84_12065.
- (S)-1-Pyrroline-5-carboxylate <=> L-Glutamate. (S)-1-Pyrroline-5-carboxylate + NAD+ + 2 H2O <=> L-Glutamate + NADH + H+ (R00707, EC 1.2.1.88). Catalysed by RHH-type transcriptional regulator, proline utilization regulon repressor / proline dehydrogenase / delta 1-pyrroline-5-carboxylate dehydrogenase: EFP84_14860.
- (S)-1-Pyrroline-5-carboxylate <=> L-Glutamate. (S)-1-Pyrroline-5-carboxylate + NADP+ + 2 H2O <=> L-Glutamate + NADPH + H+ (R00708, EC 1.2.1.88). Catalysed by RHH-type transcriptional regulator, proline utilization regulon repressor / proline dehydrogenase / delta 1-pyrroline-5-carboxylate dehydrogenase: EFP84_14860.
- L-Alanine <=> Pyruvate. L-Alanine + 2-Oxoglutarate <=> Pyruvate + L-Glutamate (R00258, EC 2.6.1.2). Catalysed by alanine-synthesizing transaminase: EFP84_05095, EFP84_10125.
- 2-Oxosuccinamate => Oxaloacetate. 2-Oxosuccinamate + H2O <=> Oxaloacetate + Ammonia (R00348, EC 3.5.1.3). Catalysed by omega-amidase: EFP84_11870.
- L-Aspartate <=> Oxaloacetate. L-Aspartate + 2-Oxoglutarate <=> Oxaloacetate + L-Glutamate (R00355, EC 2.6.1.1). Catalysed by aspartate aminotransferase: EFP84_01265.
- L-Aspartate => Oxaloacetate. L-Aspartate + H2O + Oxygen <=> Oxaloacetate + Ammonia + Hydrogen peroxide (R00357, EC 1.4.3.16). Catalysed by L-aspartate oxidase: EFP84_17730.
- L-Aspartate => N6-(1,2-Dicarboxyethyl)-AMP. GTP + IMP + L-Aspartate <=> GDP + Orthophosphate + N6-(1,2-Dicarboxyethyl)-AMP (R01135, EC 6.3.4.4). Catalysed by adenylosuccinate synthase: EFP84_07410.
- N6-(1,2-Dicarboxyethyl)-AMP => Fumarate. N6-(1,2-Dicarboxyethyl)-AMP <=> Fumarate + AMP (R01083, EC 4.3.2.2). Catalysed by adenylosuccinate lyase: EFP84_05165.
- L-Aspartate => N-Carbamoyl-L-aspartate. Carbamoyl phosphate + L-Aspartate <=> Orthophosphate + N-Carbamoyl-L-aspartate (R01397, EC 2.1.3.2). Catalysed by aspartate carbamoyltransferase catalytic subunit: pyrB (EFP84_16795).
- L-Aspartate => N-(L-Arginino)succinate. ATP + L-Citrulline + L-Aspartate <=> AMP + Diphosphate + N-(L-Arginino)succinate (R01954, EC 6.3.4.5). Catalysed by argininosuccinate synthase: EFP84_10060.
- N-(L-Arginino)succinate => Fumarate. N-(L-Arginino)succinate <=> Fumarate + L-Arginine (R01086, EC 4.3.2.1). Catalysed by argininosuccinate lyase: argH (EFP84_00985).
